Starch and sucrose metabolism in Lachnoanaerobaculum saburreum F0468
Subsystem of AGORA2 Lachnoanaerobaculum saburreum F0468, a genome-scale metabolic model of Lachnoanaerobaculum saburreum F0468, version 2.01. It holds 24 reactions and 16 genes.
Reactions are grouped by the subsystem they have in other AGORA2 strains.

reaction | equation | compartment | EC | gene rule | PMID
BGLA: 1,4-beta-D-Glucan glucohydrolase | cellobiose + Water => 2 D-glucose | cytoplasm | 3.2.1.21 | HMPREF9970_RS04790 or HMPREF9970_RS04800 | -
MADGBG: beta-glucosidase (methyl-alpha-D-glucoside) | Water + alpha-Methyl-D-glucoside <=> D-glucose + methanol | cytoplasm | 3.2.1.21 | HMPREF9970_RS04790 or HMPREF9970_RS04800 | -
MBDGBG: beta-glucosidase | Water + beta-Methylglucoside <=> D-glucose + methanol | cytoplasm | 3.2.1.21 | HMPREF9970_RS04790 or HMPREF9970_RS04800 | -
MLTP4: Maltose phosphorylase | Maltose + hydrogenphosphate <=> beta D-Glucose 1-phosphate + D-glucose | cytoplasm | 2.4.1.8 | HMPREF9970_RS13795 and HMPREF9970_RS13795 | -
TREGLUDR2: alpha,alpha-Trehalose:orthophosphate beta-D-glucosyltransferase | hydrogenphosphate + Trehalose <=> beta D-Glucose 1-phosphate + D-glucose | cytoplasm | 2.4.1.64 | HMPREF9970_RS13795 and HMPREF9970_RS13795 | -
DEXTRINASE: Maltodextrin glucosidase (dextrin) | Dextrin + 5 Water => 6 D-glucose | cytoplasm | 3.2.1.20 | HMPREF9970_RS01125 | -
FFSD: beta-fructofuranosidase | Water + Sucrose 6-phosphate => D-Fructose + D-Glucose 6-phosphate | cytoplasm | 3.2.1.26 | HMPREF9970_RS11375 or HMPREF9970_RS12940 or HMPREF9970_RS05720 | -
GLCS1: glycogen synthase (ADPGlc) | ADP alpha-D-glucoside(2-) => ADP + Glycogen + proton | cytoplasm | 2.4.1.21 | HMPREF9970_RS10835 | -
GLCP: glycogen phosphorylase | Glycogen + hydrogenphosphate => D-Glucose 1-phosphate | cytoplasm | - | HMPREF9970_RS01965 or HMPREF9970_RS00640 | -
G1PCT: Glucose-1-phosphate cytidylyltransferase (EC 2.7.7.33) | CTP + D-Glucose 1-phosphate + proton <=> CDPglucose + Diphosphate | cytoplasm | 2.7.7.33 | HMPREF9970_RS13700 | -
ISOMALT: Isomaltose 6-alpha-D-glucanohydrolase | Water + Isomaltose, Brachiose => 2 D-glucose | cytoplasm | 3.2.1.10 | HMPREF9970_RS01125 | -
MALT6PH: maltose-6-phosphate hydrolase | Water + Maltose 6-phosphate => D-Glucose 6-phosphate + D-glucose | cytoplasm | 3.2.1.122 | - | -
TRE6PH: trehalose-6-phosphate hydrolase | Water + alpha,alpha-Trehalose 6-phosphate => D-Glucose 6-phosphate + D-glucose | cytoplasm | 3.2.1.93 | HMPREF9970_RS12050 | -
AMALT1: Amylomaltase (maltotriose) | Maltose + maltotriose => D-glucose + Maltotetraose | cytoplasm | 2.4.1.25 | HMPREF9970_RS01960 or HMPREF9970_RS01145 | -
AMALT2: Amylomaltase (maltotetraose) | Maltose + Maltotetraose => D-glucose + maltopentaose | cytoplasm | 2.4.1.25 | HMPREF9970_RS01145 or HMPREF9970_RS01960 | -
AMALT3: Amylomaltase (maltopentaose) | Maltose + maltopentaose => D-glucose + Maltohexaose | cytoplasm | 2.4.1.25 | HMPREF9970_RS01145 or HMPREF9970_RS01960 | -
AMALT4: Amylomaltase (maltohexaose) | Maltose + Maltohexaose => D-glucose + maltoheptaose | cytoplasm | 2.4.1.25 | HMPREF9970_RS01960 or HMPREF9970_RS01145 | -
MLTG5: Maltodextrin glucosidase (maltoheptaose) | Water + maltoheptaose => D-glucose + Maltohexaose | cytoplasm | 3.2.1.1 | HMPREF9970_RS01125 | -
MLTG4: Maltodextrin glucosidase (maltohexaose) | Water + Maltohexaose => D-glucose + maltopentaose | cytoplasm | 3.2.1.1 | HMPREF9970_RS01125 | -
MLTG3: Maltodextrin glucosidase (maltopentaose) | Water + maltopentaose => D-glucose + Maltotetraose | cytoplasm | 3.2.1.1 | HMPREF9970_RS01125 | -
MLTG2: Maltodextrin glucosidase (maltotetraose) | Water + Maltotetraose => D-glucose + maltotriose | cytoplasm | 3.2.1.1 | HMPREF9970_RS01125 | -
MLTG1: Maltodextrin Glucosidase (Maltotriose) | Water + maltotriose => D-glucose + Maltose | cytoplasm | 3.2.1.20 | HMPREF9970_RS01125 | -
MALT: Alpha-Glucosidase | Water + Maltose => 2 D-glucose | cytoplasm | 3.2.1.20 | HMPREF9970_RS01125 or HMPREF9970_RS13805 | -
MALTATr: maltose O-acetyltransferase | Acetyl-CoA + Maltose <=> Acetyl-maltose + Coenzyme A | cytoplasm | 2.3.1.79 | HMPREF9970_RS11050 | -